Organism: Martinezella miluonensis. Proteins placed by automatic annotation (unreviewed entries).

Sub-pathway: L-seryl-tRNA(Sec) from L-serine and tRNA(Sec)
Step 1 of 1: serine--tRNA ligase (EC 6.1.1.11). Genes: serS (GA0061102_1004198, A0A1C3UMA8)
  tRNA(Sec) + L-serine + ATP = L-seryl-tRNA(Sec) + AMP + diphosphate + H(+) [RHEA:42580]
  tRNA(Ser) + L-serine + ATP = L-seryl-tRNA(Ser) + AMP + diphosphate + H(+) [RHEA:12292]

Pathway: selenocysteinyl-tRNA(Sec) biosynthesis (aminoacyl-trna biosynthesis) in Martinezella miluonensis.
